A KEGG organism pathway
Organism: Thermobispora bispora (Prokaryotes > Bacteria > Actinomycetota > Thermobispora)
Projected from a reference pathway through KEGG orthologs, so not all of it need apply to this organism.

## Genes
- Tbis_1068: guanosine pentaphosphate synthetase I/polyribonucleotide nucleotidyltransferase [K00962; EC 2.7.7.8]
- Tbis_2065: crossover junction endodeoxyribonuclease RuvC [K01159; EC 3.1.21.10]
- Tbis_3553: replicative DNA helicase [K02314; EC 5.6.2.3]
- Tbis_1187: DNA primase [K02316; EC 2.7.7.101]
- Tbis_1425: DNA polymerase III, alpha subunit [K02337; EC 2.7.7.7]
- Tbis_0002: DNA polymerase III, beta subunit [K02338; EC 2.7.7.7]
- Tbis_3544: DNA polymerase III, beta subunit [K02338; EC 2.7.7.7]
- Tbis_1144: DNA polymerase III, delta subunit [K02340; EC 2.7.7.7]
- Tbis_3466: DNA polymerase III, delta prime subunit [K02341; EC 2.7.7.7]
- Tbis_1300: DNA polymerase III, epsilon subunit [K02342; EC 2.7.7.7]
- Tbis_3534: DNA polymerase III, subunits gamma and tau [K02343; EC 2.7.7.7]
- Tbis_2558: single-strand binding protein [K03111]
- Tbis_3560: single-strand binding protein [K03111]
- Tbis_2166: SMC domain protein [K03546]
- Tbis_2167: nuclease SbcCD, D subunit [K03547]
- Tbis_2064: Holliday junction DNA helicase RuvA [K03550]
- Tbis_2063: Holliday junction DNA helicase RuvB [K03551; EC 5.6.2.4]
- Tbis_1118: recA protein [K03553]
- Tbis_1119: regulatory protein RecX [K03565]
- Tbis_1757: helicase, RecD/TraA family [K03581; EC 3.1.11.5]
- Tbis_1176: DNA repair protein RecO [K03584]
- Tbis_0004: DNA replication and repair protein RecF [K03629]
- Tbis_2011: DNA repair protein RecN [K03631]
- Tbis_2785: ATP-dependent DNA helicase RecG [K03655; EC 5.6.2.4]
- Tbis_0652: ATP-dependent DNA helicase PcrA [K03657; EC 5.6.2.4]
- Tbis_2965: UvrD/REP helicase [K03657; EC 5.6.2.4]
- Tbis_2973: UvrD/REP helicase [K03657; EC 5.6.2.4]
- Tbis_1364: Primosomal protein N' (replication factor Y) - superfamily II helicase-like protein [K04066; EC 5.6.2.4]
- Tbis_3530: recombination protein RecR [K06187]

The pathway described above: Homologous recombination - Thermobispora bispora
KEGG pathway tbi03440
Class: Genetic Information Processing > Replication and repair
